Organism: Brassica oleracea
Source: MapMan bin assignment (PLAZA 5.0)

Genes assigned to this bin (3):
- BolC3t17130H
- BolC7t45294H
- BolC1t02616H

MapMan bin: Lipid metabolism > fatty acid biosynthesis > acetyl-CoA generation > plastidial pyruvate dehydrogenase complex > dihydrolipoamide dehydrogenase component E3
Identifier: 5.1.2.2.3
Parent bin: Lipid metabolism > fatty acid biosynthesis > acetyl-CoA generation > plastidial pyruvate dehydrogenase complex
